Pathway: Ubiquinone and other terpenoid-quinone biosynthesis - Methylocaldum marinum
KEGG pathway mmai00130
Organism: Methylocaldum marinum (Prokaryotes > Bacteria > other Gammaproteobacteria > Methylocaldum)
Projected from a reference pathway through KEGG orthologs, so not all of it need apply to this organism.
Class: Metabolism > Metabolism of cofactors and vitamins

Ubiquinone (UQ), also called coenzyme Q, and plastoquinone (PQ) are electron carriers in oxidative phosphorylation and photosynthesis, respectively. The quinoid nucleus of ubiquinone is derived from the shikimate pathway; 4-hydroxybenzoate is directly formed from chorismate in bacteria, while it can be formed from either chorismate or tyrosine in yeast. The following biosynthesis of terpenoid moiety involves reactions of prenylation, decarboxylation, and three hydroxylations alternating with three methylations. The order of these reactions are somewhat different between bacteria and yeast. Phylloquinone (vitamin K1), menaquinone (vitamin K2), and tocopherol (vitamin E) are fat-soluble vitamins. Phylloquinone is a compound present in all photosynthetic plants serving as a cofactor for photosystem I-mediated electron transport. Menaquinone is an obligatory component of the electron-transfer pathway in bacteria.

Ubiquinone biosynthesis, prokaryotes, chorismate (+ polyprenyl-PP) => ubiquinol (module M00117, partly present)
1) Chorismate <=> 4-Hydroxybenzoate. 4-Hydroxybenzoate + Pyruvate <=> Chorismate (R01302, EC 4.1.3.40). Catalysed by chorismate lyase: sS8_4937; chorismate lyase / 3-hydroxybenzoate synthase: sS8_2838.
2) 4-Hydroxybenzoate + all-trans-Polyprenyl diphosphate => 4-Hydroxy-3-polyprenylbenzoate. all-trans-Polyprenyl diphosphate + 4-Hydroxybenzoate <=> 4-Hydroxy-3-polyprenylbenzoate + Diphosphate (R05000, EC 2.5.1.39). Catalysed by 4-hydroxybenzoate polyprenyltransferase: sS8_4936.
3) 4-Hydroxy-3-polyprenylbenzoate => 2-Polyprenylphenol. 2-Polyprenylphenol + CO2 <=> 4-Hydroxy-3-polyprenylbenzoate (R04985, EC 4.1.1.98). Catalysed by 4-hydroxy-3-polyprenylbenzoate decarboxylase: sS8_3658; flavin prenyltransferase: sS8_2220.
4) 2-Polyprenylphenol => 2-Polyprenyl-6-hydroxyphenol. Reaction R08768. No gene is listed for this step.
5) 2-Polyprenyl-6-hydroxyphenol => 2-Polyprenyl-6-methoxyphenol. Reaction R08769. No gene is listed for this step.
6) 2-Polyprenyl-6-methoxyphenol => 2-Methoxy-6-all-trans-polyprenyl-1,4-benzoquinol. 2-Polyprenyl-6-methoxyphenol + Oxygen <=> 2-Methoxy-6-all-trans-polyprenyl-1,4-benzoquinol + H2O (R12658, EC 1.14.13.-). Catalysed by 2-octaprenyl-6-methoxyphenol hydroxylase: sS8_3343.
7) 2-Methoxy-6-all-trans-polyprenyl-1,4-benzoquinol => 5-Methoxy-2-methyl-3-(all-trans-polyprenyl)benzene-1,4-diol. S-Adenosyl-L-methionine + 2-Methoxy-6-all-trans-polyprenyl-1,4-benzoquinol <=> S-Adenosyl-L-homocysteine + 5-Methoxy-2-methyl-3-(all-trans-polyprenyl)benzene-1,4-diol (R09737, EC 2.1.1.201). Catalysed by demethylmenaquinone methyltransferase / 2-methoxy-6-polyprenyl-1,4-benzoquinol methylase: sS8_4947.
8) 5-Methoxy-2-methyl-3-(all-trans-polyprenyl)benzene-1,4-diol => 3-Demethylubiquinol. 5-Methoxy-2-methyl-3-(all-trans-polyprenyl)benzene-1,4-diol + Reduced acceptor + Oxygen <=> 3-Demethylubiquinol + Acceptor + H2O (R12067, EC 1.14.99.60). Catalysed by 3-demethoxyubiquinol 3-hydroxylase: sS8_5621.
9) 3-Demethylubiquinol => Ubiquinol. Reaction R12657. No gene is listed for this step.

Further reactions
- Chorismate <=> Isochorismate (R01717, EC 5.4.4.2). Catalysed by isochorismate synthase: sS8_5013.
- Demethylmenaquinol => Menaquinol. Demethylmenaquinol + S-Adenosyl-L-methionine <=> Menaquinol + S-Adenosyl-L-homocysteine (R09736, EC 2.1.1.163). Catalysed by demethylmenaquinone methyltransferase / 2-methoxy-6-polyprenyl-1,4-benzoquinol methylase: sS8_4947.
- Phylloquinone => Phylloquinol. Phylloquinone + NADH + H+ <=> Phylloquinol + NAD+ (R03816, EC 1.6.5.2). Catalysed by NAD(P)H dehydrogenase (quinone): sS8_1809.
- Links 2-Polyprenyl-3-methyl-6-methoxy-1,4-benzoquinone and 2-Polyprenyl-3-methyl-5-hydroxy-6-methoxy-1,4-benzoquinone. 2-Polyprenyl-3-methyl-6-methoxy-1,4-benzoquinone + Reduced acceptor + Oxygen <=> 2-Polyprenyl-3-methyl-5-hydroxy-6-methoxy-1,4-benzoquinone + Acceptor + H2O (R08775, EC 1.14.13.-). Catalysed by 3-demethoxyubiquinol 3-hydroxylase: sS8_5621.
- Menaquinone => Menaquinol. Menaquinone + H+ + NADH <=> Menaquinol + NAD+ (R02964, EC 1.6.5.2). Catalysed by NAD(P)H dehydrogenase (quinone): sS8_1809.
- 3-(4-Hydroxyphenyl)pyruvate => Homogentisate. 3-(4-Hydroxyphenyl)pyruvate + Oxygen <=> Homogentisate + CO2 (R02521, EC 1.13.11.27). Catalysed by 4-hydroxyphenylpyruvate dioxygenase: sS8_0053.
- 2-Polyprenyl-6-methoxyphenol + Oxygen <=> 2-Polyprenyl-6-methoxy-1,4-benzoquinone + H2O (R08773, EC 1.14.13.-). Catalysed by 2-octaprenyl-6-methoxyphenol hydroxylase: sS8_3343.
- 2-Polyprenyl-6-methoxy-1,4-benzoquinone + S-Adenosyl-L-methionine <=> 2-Polyprenyl-3-methyl-6-methoxy-1,4-benzoquinone + S-Adenosyl-L-homocysteine (R08774). Catalysed by demethylmenaquinone methyltransferase / 2-methoxy-6-polyprenyl-1,4-benzoquinol methylase: sS8_4947.
